# L-Carnitine Degradation I (SMP0470827)

Organism: Prevotella bivia DSM 20514
Category: Metabolite Pathway / Metabolic
Propagated by homology from SMP0002051

## Genes in the diagram
PrebiDRAFT_2033, PrebiDRAFT_0159, menB, PrebiDRAFT_1813, PrebiDRAFT_0705

## Compounds and other labels in the diagram
3-Dehydroxycarnitine; Adenosine monophosphate; Adenosine triphosphate; Coenzyme A; Crotonobetainyl-CoA; diphosphate; L-Carnitine; L-Carnitinyl-CoA; oxidized electron acceptor; reduced electron acceptor; Water; γ-Butyrobetainyl-CoA

## Summary
L-Carnitine can stimulate anaerobic growth of E.coli when exogenous electron acceptors (i.e. nitrate, etc.) are absent. During anaerobic growth, E.coli can reduce L-carnitine to γ-butyrobetaine by CoA-linked intermediates when carbon and nitrogen are present in the system. Therefore, L-carnitine may act as external electron acceptor for anaerobic growth as well as generation of an osmoprotectant for cell.